# Homologous recombination - Aedes albopictus (Asian tiger mosquito)
KEGG pathway aalb03440
Organism: Aedes albopictus (Asian tiger mosquito) (Eukaryotes > Animals > Insects > Diptera)
Derived from the reference map by orthology, which does not show that the pathway is active here.
Class: Genetic Information Processing > Replication and repair

Homologous recombination (HR) is essential for the accurate repair of DNA double-strand breaks (DSBs), potentially lethal lesions. HR takes place in the late S-G2 phase of the cell cycle and involves the generation of a single-stranded region of DNA, followed by strand invasion, formation of a Holliday junction, DNA synthesis using the intact strand as a template, branch migration and resolution. It is investigated that RecA/Rad51 family proteins play a central role. The breast cancer susceptibility protein Brca2 and the RecQ helicase BLM (Bloom syndrome mutated) are tumor suppressors that maintain genome integrity, at least in part, through HR.

## Interactions and regulation (reference wiring, genes placed by orthology)
* Key: -> activation, -| inhibition, => induced expression, =| repressed expression, --- binding, -+- dissociation, ..> indirect effect, -/- lost interaction, ... state change.
* rad50/109425434 [RAD50]/109432218 [RAD50] --- mre11
* rad50/109425434 [RAD50]/109432218 [RAD50] is linked to 109415471 [NBN]/109429474 [NBN] (relation type not given)

## Genes
* 109400138: single-stranded DNA-binding protein, mitochondrial [K03111]
* mtSSB (109621636): LOW QUALITY PROTEIN: single-stranded DNA-binding protein, mitochondrial-like [K03111]
* 109425434: LOW QUALITY PROTEIN: DNA repair protein RAD50 [K10866; EC 3.6.-.-]
* 109432218: LOW QUALITY PROTEIN: DNA repair protein RAD50-like [K10866; EC 3.6.-.-]
* rad50 (115263718): DNA repair protein RAD50-like [K10866; EC 3.6.-.-]
* mre11 (109400870): LOW QUALITY PROTEIN: double-strand break repair protein MRE11 [K10865]
* 109415471: nibrin-like isoform X1 [K10867]
* 109429474: nibrin isoform X1 [K10867]
* tefu (109400978): serine/threonine-protein kinase ATM-like [K04728; EC 2.7.11.1]
* 109408234: serine/threonine-protein kinase ATM-like [K04728; EC 2.7.11.1]
* 109421724: DNA topoisomerase 2-binding protein 1 [K10728]
* 115258107: DNA topoisomerase 2-binding protein 1-like [K10728]
* 109430923: uncharacterized protein LOC109430923 [K08775]
* 115263163: LOW QUALITY PROTEIN: uncharacterized protein LOC115263163 [K08775]
* 109397016: replication protein
* 109397026: LOW QUALITY PROTEIN: replication protein
* 109412570: replication protein
* 109419791: replication protein
* 109422019: replication protein
* RPA2 (115254139): replication protein
* 115256474: replication protein
* RPA3 (109420077): uncharacterized protein LOC109420077 [K10740]
* spn-A (109430279): DNA repair protein RAD51 homolog 1 [K04482]
* 109426221: DNA repair protein RAD51 homolog 3 [K10870]
* 109414249: DNA repair protein RAD51 homolog 4-like [K10871]
* 115269758: DNA repair protein RAD51 homolog 4-like [K10871]
* 109426398: uncharacterized protein LOC109426398 [K10879]
* 109400876: DNA repair protein XRCC3-like [K10880]
* 109429310: DNA repair protein XRCC3-like [K10880]
* okr (109424143): DNA repair and recombination protein RAD54-like [K10875; EC 5.6.2.-]
* 109399509: DNA repair and recombination protein RAD54B [K10877; EC 5.6.2.-]
* 115270353: DNA repair and recombination protein RAD54B-like [K10877; EC 5.6.2.-]
* PolD1 (109405808): DNA polymerase delta catalytic subunit [K02327; EC 2.7.7.7]
* PolD2 (109407257): DNA polymerase delta small subunit-like isoform X1 [K02328]
* 109414325: DNA polymerase delta small subunit-like isoform X1 [K02328]
* 115253843: DNA polymerase delta small subunit-like isoform X1 [K02328]
* 109411727: neurofilament heavy polypeptide-like [K03504]
* PolD3 (109417725): neurofilament heavy polypeptide [K03504]
* 109403318: Bloom syndrome protein homolog [K10901; EC 5.6.2.4]
* Top3beta (109404500): DNA topoisomerase 3-beta [K03165; EC 5.6.2.1]
* 109416179: LOW QUALITY PROTEIN: DNA topoisomerase 3-beta-like [K03165; EC 5.6.2.1]
* 109622869: DNA topoisomerase 3-alpha [K03165; EC 5.6.2.1]
* Top3alpha (115258071): DNA topoisomerase 3-alpha-like [K03165; EC 5.6.2.1]
* 109409337: LOW QUALITY PROTEIN: crossover junction endonuclease MUS81-like [K08991; EC 3.1.22.-]
* 109419085: crossover junction endonuclease MUS81-like [K08991; EC 3.1.22.-]
* 115253436: crossover junction endonuclease MUS81-like [K08991; EC 3.1.22.-]
* 109621612: LOW QUALITY PROTEIN: probable crossover junction endonuclease EME2 [K10882; EC 3.1.22.-]
* mms4 (115253922): probable crossover junction endonuclease EME2 [K10882; EC 3.1.22.-]
* 115254374: probable crossover junction endonuclease EME2 [K10882; EC 3.1.22.-]
